A KEGG organism pathway
Organism: Mycobacterium novum (Prokaryotes > Bacteria > Actinomycetota > Mycobacterium)
Derived from the reference map by orthology, which does not show that the pathway is active here.
Only part of this genome's gene assignments is listed here.

Interactions and regulation (reference wiring, genes placed by orthology)
Sulfate/Thiosulfate is linked to the complex of cysA + cysW + cysT (relation type not given).
Orthophosphate is linked to the complex of pstB + pstA/pstA1 + pstC/pstC2 + pstS group (pstS, pstS2_1, pstS2_2, MNVM_25500 [pstS]) (relation type not given).
Lipopolysaccharide is linked to MNVM_21090 [wzt] (relation type not given).
Alkanesulfonate is linked to MNVM_37280 [ssuB] (relation type not given).
Molybdate is linked to the complex of modC + modB + modA (relation type not given).
L-Glutamate is linked to MNVM_35700 [gluA] (relation type not given).
alpha,alpha-Trehalose/Maltose is linked to the complex of sugB + lpqY (relation type not given).
Glutathione is linked to the complex of MNVM_05830 [gsiA] + MNVM_05840 [gsiB] (relation type not given).
Phospholipid is linked to the complex of mkl + MNVM_07310 [mlaE]/MNVM_07320 [mlaE] + MNVM_24550 [mlaD]/MNVM_26060 [mlaD] (relation type not given).

Genes
modC (MNVM_41050): molybdenum import ATP-binding protein ModC [K02017; EC 7.3.2.5]
modB (MNVM_41060): molybdate transport system permease protein [K02018]
modA (MNVM_41070): molybdate transport system substrate-binding protein [K02020]
pstB (MNVM_25450): phosphate import ATP-binding protein PstB [K02036; EC 7.3.2.1]
pstC (MNVM_25430): phosphate transport system permease protein [K02037]
pstC2 (MNVM_25490): phosphate transport system permease protein [K02037]
pstA (MNVM_25440): phosphate transport system permease protein [K02038]
pstA1 (MNVM_25480): phosphate transport system permease protein [K02038]
pstS (MNVM_25410): phosphate transport system substrate-binding protein [K02040]
pstS2_1 (MNVM_25460): phosphate transport system substrate-binding protein [K02040]
MNVM_25500: phosphate transport system substrate-binding protein [K02040]
pstS2_2 (MNVM_30450): phosphate transport system substrate-binding protein [K02040]
cysA (MNVM_03770): sulfate/thiosulfate import ATP-binding protein CysA [K02045; EC 7.3.2.3]
cysT (MNVM_03790): sulfate/thiosulfate transport system permease protein [K02046]
cysW (MNVM_03780): sulfate/thiosulfate transport system permease protein [K02047]
mkl (MNVM_11510): phospholipid/cholesterol/gamma-HCH transport system ATP-binding protein [K02065]
MNVM_07310: hypothetical protein [K02066]
MNVM_07320: ABC transporter permease [K02066]
MNVM_24550: mammalian cell entry protein [K02067]
MNVM_26060: mammalian cell entry protein [K02067]
bacA (MNVM_41390): vitamin B12/bleomycin/antimicrobial peptide transport system ATP-binding/permease protein [K02471]
MNVM_21090: ABC transporter ATP-binding protein [K09691; EC 7.5.2.14]
ftsX (MNVM_32290): cell division transport system permease protein [K09811]
ftsE (MNVM_32280): cell division transport system ATP-binding protein [K09812]
MNVM_35700: arginine ABC transporter ATP-binding protein [K10008; EC 7.4.2.1]
lpqY (MNVM_06270): trehalose/maltose transport system substrate-binding protein [K10236]
sugB (MNVM_06250): trehalose/maltose transport system permease protein [K10238]
MNVM_05840: hypothetical protein [K13889]
MNVM_05830: putative ABC transporter ATP-binding protein [K13892]
irtA (MNVM_03560): ATP-binding cassette, subfamily B, bacterial IrtA/YbtP [K14698; EC 7.-.-.-]
MNVM_37280: putative nitrate ABC transporter, ATP-binding protein [K15555; EC 7.6.2.14]
subI (MNVM_03800): sulfate/thiosulfate transport system substrate-binding protein [K23163]

This pathway is ABC transporters - Mycobacterium novum.
KEGG pathway mnm02010
Class: Environmental Information Processing > Membrane transport

The ATP-binding cassette (ABC) transporters form one of the largest known protein families, and are widespread in bacteria, archaea, and eukaryotes. They couple ATP hydrolysis to active transport of a wide variety of substrates such as ions, sugars, lipids, sterols, peptides, proteins, and drugs. The structure of a prokaryotic ABC transporter usually consists of three components; typically two integral membrane proteins each having six transmembrane segments, two peripheral proteins that bind and hydrolyze ATP, and a periplasmic (or lipoprotein) substrate-binding protein. Many of the genes for the three components form operons as in fact observed in many bacterial and archaeal genomes. On the other hand, in a typical eukaryotic ABC transporter, the membrane spanning protein and the ATP-binding protein are fused, forming a multi-domain protein with the membrane-spanning domain (MSD) and the nucleotide-binding domain (NBD).
